A KEGG organism pathway
Organism: Mycobacterium gallinarum (Prokaryotes > Bacteria > Actinomycetota > Mycobacterium)
The steps and any description are KEGG's general ones. This genome's genes are matched to them by orthology.

## Reaction sequence 1
(1) L-Glutamate => 4-Aminobutanoate. L-Glutamate <=> 4-Aminobutanoate + CO2 (R00261, EC 4.1.1.15). Catalysed by glutamate decarboxylase: MGALJ_56080.
(2) 4-Aminobutanoate <=> Succinate semialdehyde. 4-Aminobutanoate + 2-Oxoglutarate <=> Succinate semialdehyde + L-Glutamate (R01648, EC 2.6.1.19). Catalysed by 4-aminobutyrate aminotransferase / (S)-3-amino-2-methylpropionate transaminase / 5-aminovalerate transaminase: gabT (MGALJ_10540).
(3) Succinate semialdehyde => Succinate. Succinate semialdehyde + NAD+ + H2O <=> Succinate + NADH + H+ (R00713, EC 1.2.1.16). Catalysed by succinate-semialdehyde dehydrogenase / glutarate-semialdehyde dehydrogenase: MGALJ_32370, MGALJ_34130. Alternatively: Succinate semialdehyde + NADP+ + H2O <=> Succinate + NADPH + H+ (R00714, EC 1.2.1.16, 1.2.1.79). Catalysed by succinate-semialdehyde dehydrogenase / glutarate-semialdehyde dehydrogenase: MGALJ_32370, MGALJ_34130.

## Further reactions
  L-Glutamate <=> Ammonia + 2-Oxoglutarate. L-Glutamate + NAD+ + H2O <=> 2-Oxoglutarate + Ammonia + NADH + H+ (R00243, EC 1.4.1.2). Catalysed by glutamate dehydrogenase: gdh_1 (MGALJ_24450).
  L-Glutamate <=> Ammonia + 2-Oxoglutarate. L-Glutamate + NADP+ + H2O <=> 2-Oxoglutarate + Ammonia + NADPH + H+ (R00248, EC 1.4.1.13). Catalysed by glutamate synthase (NADPH) large chain: MGALJ_20010, MGALJ_44730.
  L-Glutamine + 2-Oxoglutarate => L-Glutamate. 2 L-Glutamate + NADP+ <=> L-Glutamine + 2-Oxoglutarate + NADPH + H+ (R00114, EC 1.4.1.13). Catalysed by glutamate synthase (NADPH) large chain: MGALJ_20010, MGALJ_44730.
  L-Glutamate => L-Glutamine. ATP + L-Glutamate + Ammonia <=> ADP + Orthophosphate + L-Glutamine (R00253, EC 6.3.1.2). Catalysed by glutamine synthetase: MGALJ_07680, glnA_1 (MGALJ_16470), glnA_2 (MGALJ_20880), glnA_3 (MGALJ_20930), MGALJ_22510, glnN (MGALJ_24010), glnT (MGALJ_40330).
  L-Glutamine => Ammonia + L-Glutamate. L-Glutamine + H2O <=> L-Glutamate + Ammonia (R00256, EC 3.5.1.2, 6.3.5.5). Catalysed by carbamoyl-phosphate synthase large subunit: carB (MGALJ_11600); carbamoyl-phosphate synthase small subunit: carA (MGALJ_11590); phosphoribosylformylglycinamidine synthase subunit PurQ / glutaminase: purQ (MGALJ_36780).
  L-Glutamine => Carbamoyl phosphate. 2 ATP + L-Glutamine + HCO3- + H2O <=> 2 ADP + Orthophosphate + L-Glutamate + Carbamoyl phosphate (R00575, EC 6.3.5.5). Catalysed by carbamoyl-phosphate synthase large subunit: carB; carbamoyl-phosphate synthase small subunit: carA.
  L-Glutamine => D-Glucosamine 6-phosphate. L-Glutamine + D-Fructose 6-phosphate <=> L-Glutamate + D-Glucosamine 6-phosphate (R00768, EC 2.6.1.16). Catalysed by glutamine---fructose-6-phosphate transaminase (isomerizing): glmS (MGALJ_56010).
  L-Glutamine => 5-Phosphoribosylamine. 5-Phosphoribosylamine + Diphosphate + L-Glutamate <=> L-Glutamine + 5-Phospho-alpha-D-ribose 1-diphosphate + H2O (R01072, EC 2.4.2.14). Catalysed by amidophosphoribosyltransferase: purF (MGALJ_36610).
  (S)-1-Pyrroline-5-carboxylate <=> L-Glutamate. (S)-1-Pyrroline-5-carboxylate + NAD+ + 2 H2O <=> L-Glutamate + NADH + H+ (R00707, EC 1.2.1.88). Catalysed by 1-pyrroline-5-carboxylate dehydrogenase: pruA (MGALJ_28810).
  (S)-1-Pyrroline-5-carboxylate <=> L-Glutamate. (S)-1-Pyrroline-5-carboxylate + NADP+ + 2 H2O <=> L-Glutamate + NADPH + H+ (R00708, EC 1.2.1.88). Catalysed by 1-pyrroline-5-carboxylate dehydrogenase: pruA.
  L-Alanine <=> Pyruvate. L-Alanine + 2-Oxoglutarate <=> Pyruvate + L-Glutamate (R00258, EC 2.6.1.2). Catalysed by alanine-synthesizing transaminase: MGALJ_48730.
  Pyruvate => L-Alanine. L-Alanine + NAD+ + H2O <=> Pyruvate + Ammonia + NADH + H+ (R00396, EC 1.4.1.1). Catalysed by alanine dehydrogenase: ald (MGALJ_08270).
  L-Aspartate => Oxaloacetate. L-Aspartate + H2O + Oxygen <=> Oxaloacetate + Ammonia + Hydrogen peroxide (R00357, EC 1.4.3.16). Catalysed by L-aspartate oxidase: nadB (MGALJ_13060).
  L-Asparagine => L-Aspartate. L-Asparagine + H2O <=> L-Aspartate + Ammonia (R00485, EC 3.5.1.1). Catalysed by L-asparaginase: ansA (MGALJ_12780).
  L-Aspartate <=> L-Asparagine. ATP + L-Aspartate + L-Glutamine + H2O <=> AMP + Diphosphate + L-Asparagine + L-Glutamate (R00578, EC 6.3.5.4). Catalysed by asparagine synthase (glutamine-hydrolysing): asnB_1 (MGALJ_07660), asnB_2 (MGALJ_20660).
  L-Aspartate => N6-(1,2-Dicarboxyethyl)-AMP. GTP + IMP + L-Aspartate <=> GDP + Orthophosphate + N6-(1,2-Dicarboxyethyl)-AMP (R01135, EC 6.3.4.4). Catalysed by adenylosuccinate synthase: purA (MGALJ_49220).
  N6-(1,2-Dicarboxyethyl)-AMP => Fumarate. N6-(1,2-Dicarboxyethyl)-AMP <=> Fumarate + AMP (R01083, EC 4.3.2.2). Catalysed by adenylosuccinate lyase: purB (MGALJ_36930).
  L-Aspartate => N-Carbamoyl-L-aspartate. Carbamoyl phosphate + L-Aspartate <=> Orthophosphate + N-Carbamoyl-L-aspartate (R01397, EC 2.1.3.2). Catalysed by aspartate carbamoyltransferase catalytic subunit: pyrB (MGALJ_11560).
  L-Aspartate => N-(L-Arginino)succinate. ATP + L-Citrulline + L-Aspartate <=> AMP + Diphosphate + N-(L-Arginino)succinate (R01954, EC 6.3.4.5). Catalysed by argininosuccinate synthase: argG (MGALJ_18880).
  N-(L-Arginino)succinate => Fumarate. N-(L-Arginino)succinate <=> Fumarate + L-Arginine (R01086, EC 4.3.2.1). Catalysed by argininosuccinate lyase: argH (MGALJ_18870).

## Other genes on the map
  MGALJ_20000: dihydropyrimidine dehydrogenase subunit
  gltD (MGALJ_44740): dihydropyrimidine dehydrogenase subunit

The pathway described above: Alanine, aspartate and glutamate metabolism - Mycobacterium gallinarum
KEGG pathway mgau00250
Class: Metabolism > Amino acid metabolism

## Modules complete in this genome
  GABA (gamma-Aminobutyrate) shunt (M00027)
